A KEGG organism pathway
Organism: Roseobacter fucihabitans (Prokaryotes > Bacteria > Alphaproteobacteria > Roseobacter)
Projected from a reference pathway through KEGG orthologs, so not all of it need apply to this organism.

## Reactions
- 4-Amino-5-hydroxymethyl-2-methylpyrimidine diphosphate + 2-(2-Carboxy-4-methylthiazol-5-yl)ethyl phosphate => Thiamin monophosphate. 4-Amino-5-hydroxymethyl-2-methylpyrimidine diphosphate + 2-(2-Carboxy-4-methylthiazol-5-yl)ethyl phosphate <=> Thiamin monophosphate + Diphosphate + CO2 (R10712, EC 2.5.1.3). Catalysed by thiamine-phosphate pyrophosphorylase: thiE (ROLI_021430).
- Glycine => Iminoglycine. Glycine + Oxygen <=> Iminoglycine + Hydrogen peroxide (R07463, EC 1.4.3.19). Catalysed by glycine oxidase: mnmC_2 (ROLI_039480).
- Thiamine => Thiamin diphosphate. ATP + Thiamine <=> AMP + Thiamin diphosphate (R00619, EC 2.7.6.2). Catalysed by thiamine pyrophosphokinase: ROLI_008260.
- 4-Amino-5-hydroxymethyl-2-methylpyrimidine diphosphate + 4-Methyl-5-(2-phosphooxyethyl)thiazole => Thiamin monophosphate. 4-Amino-5-hydroxymethyl-2-methylpyrimidine diphosphate + 4-Methyl-5-(2-phosphooxyethyl)thiazole <=> Diphosphate + Thiamin monophosphate (R03223, EC 2.5.1.3). Catalysed by thiamine-phosphate pyrophosphorylase: thiE.
- Thiamin diphosphate => Thiamin triphosphate. Thiamin diphosphate + ADP <=> Thiamin triphosphate + AMP (R11319, EC 2.7.4.3). Catalysed by adenylate kinase: adk (ROLI_034080).
- D-Glyceraldehyde 3-phosphate + Pyruvate => 1-Deoxy-D-xylulose 5-phosphate. Pyruvate + D-Glyceraldehyde 3-phosphate <=> 1-Deoxy-D-xylulose 5-phosphate + CO2 (R05636, EC 2.2.1.7). Catalysed by 1-deoxy-D-xylulose-5-phosphate synthase: dxs_1 (ROLI_005390), dxs_4 (ROLI_040820).
- [Enzyme]-cysteine + L-Cysteine => [Enzyme]-S-sulfanylcysteine. [Enzyme]-cysteine + L-Cysteine <=> [Enzyme]-S-sulfanylcysteine + L-Alanine (R07460, EC 2.8.1.7). Catalysed by cysteine desulfurase: nifS (ROLI_021100), iscS (ROLI_047170).

Name of this pathway: Thiamine metabolism - Roseobacter fucihabitans
KEGG pathway rfu00730
Class: Metabolism > Metabolism of cofactors and vitamins
